Organism: Amycolatopsis keratiniphila. Proteins placed by automatic annotation (unreviewed entries).

Sub-pathway: 7,8-diaminononanoate from 8-amino-7-oxononanoate (SAM route)
Step 1 of 1: adenosylmethionine--8-amino-7-oxononanoate transaminase (EC 2.6.1.62). Genes: bioA (AORI_5709, R4TBU3)
  (8S)-8-amino-7-oxononanoate + S-adenosyl-L-methionine = S-adenosyl-4-methylsulfanyl-2-oxobutanoate + (7R,8S)-7,8-diammoniononanoate [RHEA:16861]

Sub-pathway: biotin from 7,8-diaminononanoate
Step 1 of 2: dethiobiotin synthase (EC 6.3.3.3). Genes: bioD (AORI_5706, R4SY63)
  (7R,8S)-7,8-diammoniononanoate + CO2 + ATP = (4R,5S)-dethiobiotin + ADP + phosphate + 3 H(+) [RHEA:15805]
Step 2 of 2: biotin synthase (EC 2.8.1.6). Genes: bioB (AORI_5705, R4TCY0)
  (4R,5S)-dethiobiotin + (sulfur carrier)-SH + 2 reduced [2Fe-2S]-[ferredoxin] + 2 S-adenosyl-L-methionine = (sulfur carrier)-H + biotin + 2 5'-deoxyadenosine + 2 L-methionine + 2 oxidized [2Fe-2S]-[ferredoxin] [RHEA:22060]

Pathway: biotin biosynthesis (cofactor biosynthesis) in Amycolatopsis keratiniphila.
